Organism: Bartonella kosoyi. Proteins placed by automatic annotation (unreviewed entries).

Sub-pathway: (R)-pantoate from 3-methyl-2-oxobutanoate
Step 1 of 2: 3-methyl-2-oxobutanoate hydroxymethyltransferase (EC 2.1.2.11). Genes: panB (D1093_05480, A0A5B9CWL9)
  (6R)-5,10-methylene-5,6,7,8-tetrahydrofolate + 3-methyl-2-oxobutanoate + H2O = 2-dehydropantoate + (6S)-5,6,7,8-tetrahydrofolate [RHEA:11824]

Sub-pathway: (R)-pantothenate from (R)-pantoate and beta-alanine
Step 1 of 1: pantoate--beta-alanine ligase (AMP-forming) (EC 6.3.2.1). Genes: panC (D1093_05475, A0A5B9CXD7)
  (R)-pantoate + beta-alanine + ATP = (R)-pantothenate + AMP + diphosphate + H(+) [RHEA:10912]

Pathway: (R)-pantothenate biosynthesis (cofactor biosynthesis) in Bartonella kosoyi.
